Pathway: Fatty acid biosynthesis - Alicycliphilus denitrificans BC
KEGG pathway adn00061
Organism: Alicycliphilus denitrificans BC (Prokaryotes > Bacteria > Betaproteobacteria > Alicycliphilus)
The steps and any description are KEGG's general ones. This genome's genes are matched to them by orthology.
Class: Metabolism > Lipid metabolism

[Fatty acid biosynthesis, elongation (module M00083, complete in this genome)]
(1) Acetyl-[acyl-carrier protein] + Malonyl-[acyl-carrier protein] => Acetoacetyl-[acp]. Acetyl-[acyl-carrier protein] + Malonyl-[acyl-carrier protein] <=> Acetoacetyl-[acp] + CO2 + Acyl-carrier protein (R04355, EC 2.3.1.179, 2.3.1.41). Catalysed by 3-oxoacyl-[acyl-carrier-protein] synthase I: Alide_0620; 3-oxoacyl-[acyl-carrier-protein] synthase II: Alide_3182.
(2) Acetoacetyl-[acp] <=> (3R)-3-Hydroxybutanoyl-[acyl-carrier protein]. (3R)-3-Hydroxybutanoyl-[acyl-carrier protein] + NADP+ <=> Acetoacetyl-[acp] + NADPH + H+ (R04533, EC 1.1.1.100). Catalysed by 3-oxoacyl-[acyl-carrier protein] reductase: Alide_1161, Alide_3184, Alide_2937, Alide_4196, Alide_3302, Alide_1814, Alide_3697, Alide_3455.
(3) (3R)-3-Hydroxybutanoyl-[acyl-carrier protein] <=> But-2-enoyl-[acyl-carrier protein]. (3R)-3-Hydroxybutanoyl-[acyl-carrier protein] <=> But-2-enoyl-[acyl-carrier protein] + H2O (R04428, EC 4.2.1.59). Catalysed by 3-hydroxyacyl-[acyl-carrier protein] dehydratase / trans-2-decenoyl-[acyl-carrier protein] isomerase: Alide_0621; 3-hydroxyacyl-[acyl-carrier-protein] dehydratase: Alide_1475.
(4) But-2-enoyl-[acyl-carrier protein] <=> Butyryl-[acp]. Butyryl-[acp] + NAD+ <=> But-2-enoyl-[acyl-carrier protein] + NADH + H+ (R04429, EC 1.3.1.9). Catalysed by enoyl-[acyl-carrier protein] reductase I: Alide_2682. Alternatively: Butyryl-[acp] + NADP+ <=> But-2-enoyl-[acyl-carrier protein] + NADPH + H+ (R04430, EC 1.3.1.10). Catalysed by enoyl-[acyl-carrier protein] reductase I: Alide_2682.
(5) Butyryl-[acp] + Malonyl-[acyl-carrier protein] => 3-Oxohexanoyl-[acp]. Butyryl-[acp] + Malonyl-[acyl-carrier protein] <=> 3-Oxohexanoyl-[acp] + CO2 + Acyl-carrier protein (R04952, EC 2.3.1.179, 2.3.1.41). Catalysed by 3-oxoacyl-[acyl-carrier-protein] synthase I: Alide_0620; 3-oxoacyl-[acyl-carrier-protein] synthase II: Alide_3182.
(6) 3-Oxohexanoyl-[acp] <=> (3R)-3-Hydroxyhexanoyl-[acyl-carrier protein]. (3R)-3-Hydroxyhexanoyl-[acyl-carrier protein] + NADP+ <=> 3-Oxohexanoyl-[acp] + NADPH + H+ (R04953, EC 1.1.1.100). Catalysed by 3-oxoacyl-[acyl-carrier protein] reductase: Alide_1161, Alide_3184, Alide_2937, Alide_4196, Alide_3302, Alide_1814, Alide_3697, Alide_3455.
(7) (3R)-3-Hydroxyhexanoyl-[acyl-carrier protein] <=> trans-Hex-2-enoyl-[acp]. (3R)-3-Hydroxyhexanoyl-[acyl-carrier protein] <=> trans-Hex-2-enoyl-[acp] + H2O (R04954, EC 4.2.1.59). Catalysed by 3-hydroxyacyl-[acyl-carrier protein] dehydratase / trans-2-decenoyl-[acyl-carrier protein] isomerase: Alide_0621; 3-hydroxyacyl-[acyl-carrier-protein] dehydratase: Alide_1475.
(8) trans-Hex-2-enoyl-[acp] <=> Hexanoyl-[acp]. Hexanoyl-[acp] + NAD+ <=> trans-Hex-2-enoyl-[acp] + NADH + H+ (R04955, EC 1.3.1.9). Catalysed by enoyl-[acyl-carrier protein] reductase I: Alide_2682. Alternatively: Hexanoyl-[acp] + NADP+ <=> trans-Hex-2-enoyl-[acp] + NADPH + H+ (R04956, EC 1.3.1.10). Catalysed by enoyl-[acyl-carrier protein] reductase I: Alide_2682.
(9) Hexanoyl-[acp] + Malonyl-[acyl-carrier protein] => 3-Oxooctanoyl-[acp]. Hexanoyl-[acp] + Malonyl-[acyl-carrier protein] <=> 3-Oxooctanoyl-[acp] + CO2 + Acyl-carrier protein (R04957, EC 2.3.1.179, 2.3.1.41). Catalysed by 3-oxoacyl-[acyl-carrier-protein] synthase I: Alide_0620; 3-oxoacyl-[acyl-carrier-protein] synthase II: Alide_3182.
(10) 3-Oxooctanoyl-[acp] <=> (3R)-3-Hydroxyoctanoyl-[acyl-carrier protein]. (3R)-3-Hydroxyoctanoyl-[acyl-carrier protein] + NADP+ <=> 3-Oxooctanoyl-[acp] + NADPH + H+ (R04536, EC 1.1.1.100). Catalysed by 3-oxoacyl-[acyl-carrier protein] reductase: Alide_1161, Alide_3184, Alide_2937, Alide_4196, Alide_3302, Alide_1814, Alide_3697, Alide_3455.
(11) (3R)-3-Hydroxyoctanoyl-[acyl-carrier protein] <=> trans-Oct-2-enoyl-[acp]. (3R)-3-Hydroxyoctanoyl-[acyl-carrier protein] <=> trans-Oct-2-enoyl-[acp] + H2O (R04537, EC 4.2.1.59). Catalysed by 3-hydroxyacyl-[acyl-carrier protein] dehydratase / trans-2-decenoyl-[acyl-carrier protein] isomerase: Alide_0621; 3-hydroxyacyl-[acyl-carrier-protein] dehydratase: Alide_1475.
(12) trans-Oct-2-enoyl-[acp] <=> Octanoyl-[acp]. Octanoyl-[acp] + NAD+ <=> trans-Oct-2-enoyl-[acp] + NADH + H+ (R04958, EC 1.3.1.9). Catalysed by enoyl-[acyl-carrier protein] reductase I: Alide_2682. Alternatively: Octanoyl-[acp] + NADP+ <=> trans-Oct-2-enoyl-[acp] + NADPH + H+ (R04959, EC 1.3.1.10). Catalysed by enoyl-[acyl-carrier protein] reductase I: Alide_2682.
(13) Octanoyl-[acp] + Malonyl-[acyl-carrier protein] => 3-Oxodecanoyl-[acp]. Octanoyl-[acp] + Malonyl-[acyl-carrier protein] <=> 3-Oxodecanoyl-[acp] + CO2 + Acyl-carrier protein (R04960, EC 2.3.1.179, 2.3.1.41). Catalysed by 3-oxoacyl-[acyl-carrier-protein] synthase I: Alide_0620; 3-oxoacyl-[acyl-carrier-protein] synthase II: Alide_3182.
(14) 3-Oxodecanoyl-[acp] <=> (3R)-3-Hydroxydecanoyl-[acyl-carrier protein]. (3R)-3-Hydroxydecanoyl-[acyl-carrier protein] + NADP+ <=> 3-Oxodecanoyl-[acp] + NADPH (R04534, EC 1.1.1.100). Catalysed by 3-oxoacyl-[acyl-carrier protein] reductase: Alide_1161, Alide_3184, Alide_2937, Alide_4196, Alide_3302, Alide_1814, Alide_3697, Alide_3455.
(15) (3R)-3-Hydroxydecanoyl-[acyl-carrier protein] <=> trans-Dec-2-enoyl-[acp]. (3R)-3-Hydroxydecanoyl-[acyl-carrier protein] <=> trans-Dec-2-enoyl-[acp] + H2O (R04535, EC 4.2.1.59). Catalysed by 3-hydroxyacyl-[acyl-carrier protein] dehydratase / trans-2-decenoyl-[acyl-carrier protein] isomerase: Alide_0621; 3-hydroxyacyl-[acyl-carrier-protein] dehydratase: Alide_1475.
(16) trans-Dec-2-enoyl-[acp] <=> Decanoyl-[acp]. Decanoyl-[acp] + NAD+ <=> trans-Dec-2-enoyl-[acp] + NADH + H+ (R04961, EC 1.3.1.9). Catalysed by enoyl-[acyl-carrier protein] reductase I: Alide_2682. Alternatively: Decanoyl-[acp] + NADP+ <=> trans-Dec-2-enoyl-[acp] + NADPH + H+ (R04962, EC 1.3.1.10). Catalysed by enoyl-[acyl-carrier protein] reductase I: Alide_2682.
(17) Decanoyl-[acp] + Malonyl-[acyl-carrier protein] => 3-Oxododecanoyl-[acp]. Decanoyl-[acp] + Malonyl-[acyl-carrier protein] <=> 3-Oxododecanoyl-[acp] + CO2 + Acyl-carrier protein (R04963, EC 2.3.1.179, 2.3.1.41). Catalysed by 3-oxoacyl-[acyl-carrier-protein] synthase I: Alide_0620; 3-oxoacyl-[acyl-carrier-protein] synthase II: Alide_3182.
(18) 3-Oxododecanoyl-[acp] <=> (3R)-3-Hydroxydodecanoyl-[acyl-carrier protein]. (3R)-3-Hydroxydodecanoyl-[acyl-carrier protein] + NADP+ <=> 3-Oxododecanoyl-[acp] + NADPH + H+ (R04964, EC 1.1.1.100). Catalysed by 3-oxoacyl-[acyl-carrier protein] reductase: Alide_1161, Alide_3184, Alide_2937, Alide_4196, Alide_3302, Alide_1814, Alide_3697, Alide_3455.
(19) (3R)-3-Hydroxydodecanoyl-[acyl-carrier protein] <=> trans-Dodec-2-enoyl-[acp]. (3R)-3-Hydroxydodecanoyl-[acyl-carrier protein] <=> trans-Dodec-2-enoyl-[acp] + H2O (R04965, EC 4.2.1.59). Catalysed by 3-hydroxyacyl-[acyl-carrier protein] dehydratase / trans-2-decenoyl-[acyl-carrier protein] isomerase: Alide_0621; 3-hydroxyacyl-[acyl-carrier-protein] dehydratase: Alide_1475.
(20) trans-Dodec-2-enoyl-[acp] <=> Dodecanoyl-[acyl-carrier protein]. Dodecanoyl-[acyl-carrier protein] + NAD+ <=> trans-Dodec-2-enoyl-[acp] + NADH + H+ (R04724, EC 1.3.1.9). Catalysed by enoyl-[acyl-carrier protein] reductase I: Alide_2682. Alternatively: Dodecanoyl-[acyl-carrier protein] + NADP+ <=> trans-Dodec-2-enoyl-[acp] + NADPH + H+ (R04725, EC 1.3.1.10). Catalysed by enoyl-[acyl-carrier protein] reductase I: Alide_2682.
(21) Dodecanoyl-[acyl-carrier protein] + Malonyl-[acyl-carrier protein] => 3-Oxotetradecanoyl-[acp]. Dodecanoyl-[acyl-carrier protein] + Malonyl-[acyl-carrier protein] <=> 3-Oxotetradecanoyl-[acp] + CO2 + Acyl-carrier protein (R04726, EC 2.3.1.179, 2.3.1.41). Catalysed by 3-oxoacyl-[acyl-carrier-protein] synthase I: Alide_0620; 3-oxoacyl-[acyl-carrier-protein] synthase II: Alide_3182.
(22) 3-Oxotetradecanoyl-[acp] <=> (3R)-3-Hydroxytetradecanoyl-[acyl-carrier protein]. (3R)-3-Hydroxytetradecanoyl-[acyl-carrier protein] + NADP+ <=> 3-Oxotetradecanoyl-[acp] + NADPH + H+ (R04566, EC 1.1.1.100). Catalysed by 3-oxoacyl-[acyl-carrier protein] reductase: Alide_1161, Alide_3184, Alide_2937, Alide_4196, Alide_3302, Alide_1814, Alide_3697, Alide_3455.
(23) (3R)-3-Hydroxytetradecanoyl-[acyl-carrier protein] <=> trans-Tetradec-2-enoyl-[acp]. (3R)-3-Hydroxytetradecanoyl-[acyl-carrier protein] <=> trans-Tetradec-2-enoyl-[acp] + H2O (R04568, EC 4.2.1.59). Catalysed by 3-hydroxyacyl-[acyl-carrier protein] dehydratase / trans-2-decenoyl-[acyl-carrier protein] isomerase: Alide_0621; 3-hydroxyacyl-[acyl-carrier-protein] dehydratase: Alide_1475.
(24) trans-Tetradec-2-enoyl-[acp] <=> Tetradecanoyl-[acp]. Tetradecanoyl-[acp] + NAD+ <=> trans-Tetradec-2-enoyl-[acp] + NADH + H+ (R04966, EC 1.3.1.9). Catalysed by enoyl-[acyl-carrier protein] reductase I: Alide_2682. Alternatively: Tetradecanoyl-[acp] + NADP+ <=> trans-Tetradec-2-enoyl-[acp] + NADPH + H+ (R04967, EC 1.3.1.10). Catalysed by enoyl-[acyl-carrier protein] reductase I: Alide_2682.
(25) Tetradecanoyl-[acp] + Malonyl-[acyl-carrier protein] => 3-Oxohexadecanoyl-[acp]. Tetradecanoyl-[acp] + Malonyl-[acyl-carrier protein] <=> 3-Oxohexadecanoyl-[acp] + CO2 + Acyl-carrier protein (R04968, EC 2.3.1.179, 2.3.1.41). Catalysed by 3-oxoacyl-[acyl-carrier-protein] synthase I: Alide_0620; 3-oxoacyl-[acyl-carrier-protein] synthase II: Alide_3182.
(26) 3-Oxohexadecanoyl-[acp] <=> (3R)-3-Hydroxypalmitoyl-[acyl-carrier protein]. (3R)-3-Hydroxypalmitoyl-[acyl-carrier protein] + NADP+ <=> 3-Oxohexadecanoyl-[acp] + NADPH + H+ (R04543, EC 1.1.1.100). Catalysed by 3-oxoacyl-[acyl-carrier protein] reductase: Alide_1161, Alide_3184, Alide_2937, Alide_4196, Alide_3302, Alide_1814, Alide_3697, Alide_3455.
(27) (3R)-3-Hydroxypalmitoyl-[acyl-carrier protein] <=> trans-Hexadec-2-enoyl-[acp]. (3R)-3-Hydroxypalmitoyl-[acyl-carrier protein] <=> trans-Hexadec-2-enoyl-[acp] + H2O (R04544, EC 4.2.1.59). Catalysed by 3-hydroxyacyl-[acyl-carrier protein] dehydratase / trans-2-decenoyl-[acyl-carrier protein] isomerase: Alide_0621; 3-hydroxyacyl-[acyl-carrier-protein] dehydratase: Alide_1475.
(28) trans-Hexadec-2-enoyl-[acp] <=> Hexadecanoyl-[acp]. Hexadecanoyl-[acp] + NAD+ <=> trans-Hexadec-2-enoyl-[acp] + NADH + H+ (R04969, EC 1.3.1.9). Catalysed by enoyl-[acyl-carrier protein] reductase I: Alide_2682. Alternatively: Hexadecanoyl-[acp] + NADP+ <=> trans-Hexadec-2-enoyl-[acp] + NADPH + H+ (R04970, EC 1.3.1.10). Catalysed by enoyl-[acyl-carrier protein] reductase I: Alide_2682.

[Fatty acid biosynthesis, initiation (module M00082, complete in this genome)]
(1) Acetyl-CoA <=> Malonyl-CoA. ATP + Acetyl-CoA + HCO3- <=> ADP + Orthophosphate + Malonyl-CoA (R00742, EC 6.4.1.2). Catalysed by acetyl-CoA carboxylase, biotin carboxylase subunit: Alide_3667, Alide_4311, Alide_1008; acetyl-CoA carboxylase carboxyl transferase subunit alpha: Alide_2121; acetyl-CoA carboxylase carboxyl transferase subunit beta: Alide_3149; acetyl-CoA carboxylase biotin carboxyl carrier protein: Alide_3668, Alide_4312, Alide_1003, Alide_1007; acetyl-CoA/propionyl-CoA/long-chain acyl-CoA carboxylase, biotin carboxylase, biotin carboxyl carrier protein: Alide_1634.
(2) Malonyl-CoA => Malonyl-[acyl-carrier protein]. Malonyl-CoA + Acyl-carrier protein <=> CoA + Malonyl-[acyl-carrier protein] (R01626, EC 2.3.1.39). Catalysed by [acyl-carrier-protein] S-malonyltransferase: Alide_3185.
(3) From the substrate of step 1: Acetyl-CoA => Acetyl-[acyl-carrier protein]. Reaction R01624. No gene is listed for this step.
(4) Acetyl-[acyl-carrier protein] + Malonyl-[acyl-carrier protein] => Acetoacetyl-[acp]. Reaction R04355 (Alide_0620, Alide_3182), as in step 1 of module M00083.
  Alternative to steps 3-4: Acetyl-CoA + Malonyl-[acyl-carrier protein] => Acetoacetyl-[acp]. Acetyl-CoA + Malonyl-[acyl-carrier protein] <=> Acetoacetyl-[acp] + CoA + CO2 (R10707, EC 2.3.1.180). Catalysed by 3-oxoacyl-[acyl-carrier-protein] synthase III: Alide_3186.

[Further reactions]
  Hexadecanoic acid => Palmitoyl-CoA. ATP + Hexadecanoic acid + CoA <=> AMP + Palmitoyl-CoA + Diphosphate (R01280, EC 6.2.1.3). Catalysed by long-chain-fatty-acid---CoA ligase: Alide_0546, Alide_2281, Alide_4154, Alide_2636, Alide_0139, Alide_0151, Alide_0618.
  Acyl-[acyl-carrier protein] + Malonyl-[acyl-carrier protein] => 3-Oxoacyl-[acyl-carrier protein]. Acyl-[acyl-carrier protein] + Malonyl-[acyl-carrier protein] <=> 3-Oxoacyl-[acyl-carrier protein] + CO2 + Acyl-carrier protein (R02768, EC 2.3.1.179, 2.3.1.41). Catalysed by 3-oxoacyl-[acyl-carrier-protein] synthase I: Alide_0620; 3-oxoacyl-[acyl-carrier-protein] synthase II: Alide_3182.
  3-Oxoacyl-[acyl-carrier protein] <=> (3R)-3-Hydroxyacyl-[acyl-carrier protein]. (3R)-3-Hydroxyacyl-[acyl-carrier protein] + NADP+ <=> 3-Oxoacyl-[acyl-carrier protein] + NADPH + H+ (R02767, EC 1.1.1.100). Catalysed by 3-oxoacyl-[acyl-carrier protein] reductase: Alide_1161, Alide_3184, Alide_2937, Alide_4196, Alide_3302, Alide_1814, Alide_3697, Alide_3455.
  (3R)-3-Hydroxyacyl-[acyl-carrier protein] <=> trans-2,3-Dehydroacyl-[acyl-carrier protein]. (3R)-3-Hydroxyacyl-[acyl-carrier protein] <=> trans-2,3-Dehydroacyl-[acyl-carrier protein] + H2O (R10208, EC 4.2.1.59). Catalysed by 3-hydroxyacyl-[acyl-carrier protein] dehydratase / trans-2-decenoyl-[acyl-carrier protein] isomerase: Alide_0621; 3-hydroxyacyl-[acyl-carrier-protein] dehydratase: Alide_1475.
  trans-2,3-Dehydroacyl-[acyl-carrier protein] <=> Acyl-[acyl-carrier protein]. Acyl-[acyl-carrier protein] + NAD+ <=> trans-2,3-Dehydroacyl-[acyl-carrier protein] + NADH + H+ (R01403, EC 1.3.1.9). Catalysed by enoyl-[acyl-carrier protein] reductase I: Alide_2682.
  trans-2,3-Dehydroacyl-[acyl-carrier protein] <=> Acyl-[acyl-carrier protein]. Acyl-[acyl-carrier protein] + NADP+ <=> trans-2,3-Dehydroacyl-[acyl-carrier protein] + NADPH + H+ (R01404, EC 1.3.1.10). Catalysed by enoyl-[acyl-carrier protein] reductase I: Alide_2682.
  Hexadecanoyl-[acp] + Malonyl-[acyl-carrier protein] => 3-Oxostearoyl-[acp]. Hexadecanoyl-[acp] + Malonyl-[acyl-carrier protein] <=> 3-Oxostearoyl-[acp] + Acyl-carrier protein + CO2 (R07762, EC 2.3.1.179, 2.3.1.41). Catalysed by 3-oxoacyl-[acyl-carrier-protein] synthase I: Alide_0620; 3-oxoacyl-[acyl-carrier-protein] synthase II: Alide_3182.
  3-Oxostearoyl-[acp] <=> (3R)-3-Hydroxyoctadecanoyl-[acyl-carrier protein]. 3-Oxostearoyl-[acp] + NADPH + H+ <=> (3R)-3-Hydroxyoctadecanoyl-[acyl-carrier protein] + NADP+ (R07763, EC 1.1.1.100). Catalysed by 3-oxoacyl-[acyl-carrier protein] reductase: Alide_1161, Alide_3184, Alide_2937, Alide_4196, Alide_3302, Alide_1814, Alide_3697, Alide_3455.
  (3R)-3-Hydroxyoctadecanoyl-[acyl-carrier protein] <=> (2E)-Octadecenoyl-[acp]. (3R)-3-Hydroxyoctadecanoyl-[acyl-carrier protein] <=> (2E)-Octadecenoyl-[acp] + H2O (R07764, EC 2.3.1.-, 4.2.1.-). Catalysed by 3-hydroxyacyl-[acyl-carrier-protein] dehydratase: Alide_1475.
  (2E)-Octadecenoyl-[acp] <=> Octadecanoyl-[acyl-carrier protein]. (2E)-Octadecenoyl-[acp] + NADH + H+ <=> Octadecanoyl-[acyl-carrier protein] + NAD+ (R07765, EC 1.3.1.9). Catalysed by enoyl-[acyl-carrier protein] reductase I: Alide_2682.
  trans-Dec-2-enoyl-[acp] <=> cis-Dec-3-enoyl-[acp] (R07639, EC 5.3.3.14). Catalysed by 3-hydroxyacyl-[acyl-carrier protein] dehydratase / trans-2-decenoyl-[acyl-carrier protein] isomerase: Alide_0621.
  Long-chain fatty acid => Long-chain acyl-CoA. ATP + Long-chain fatty acid + CoA <=> AMP + Diphosphate + Long-chain acyl-CoA (R00390, EC 6.2.1.3). Catalysed by long-chain-fatty-acid---CoA ligase: Alide_0546, Alide_2281, Alide_4154, Alide_2636, Alide_0139, Alide_0151, Alide_0618.

[Other genes on the map]
  Alide_3183: acyl carrier protein [K02078]
  Alide_0766: hypothetical protein [K02078]

[Modules complete in this genome]
  beta-Oxidation, acyl-CoA synthesis (M00086)
  Fatty acid biosynthesis, initiation (M00082)
  Fatty acid biosynthesis, elongation (M00083)
